Organism: Mangrovicoccus algicola. Proteins placed by automatic annotation (unreviewed entries).

Sub-pathway: 4-methyl-5-(2-phosphoethyl)-thiazole from 5-(2-hydroxyethyl)-4-methylthiazole
Step 1 of 1: hydroxyethylthiazole kinase (EC 2.7.1.50). Genes: thiM (ICN82_10610, A0A8J7CHT5)
  5-(2-hydroxyethyl)-4-methylthiazole + ATP = 4-methyl-5-(2-phosphooxyethyl)-thiazole + ADP + H(+) [RHEA:24212]

Sub-pathway: thiamine phosphate from 4-amino-2-methyl-5-diphosphomethylpyrimidine and 4-methyl-5-(2-phosphoethyl)-thiazole
Step 1 of 1: thiamine phosphate synthase (EC 2.5.1.3). Genes: thiE (ICN82_10605, A0A8J7CVE8), thiE (ICN82_15145, A0A8J7CYG1)
  4-methyl-5-(2-phosphooxyethyl)-thiazole + 4-amino-2-methyl-5-(diphosphooxymethyl)pyrimidine + H(+) = thiamine phosphate + diphosphate [RHEA:22328]
  2-(2-carboxy-4-methylthiazol-5-yl)ethyl phosphate + 4-amino-2-methyl-5-(diphosphooxymethyl)pyrimidine + 2 H(+) = thiamine phosphate + CO2 + diphosphate [RHEA:47848]
  2-[(2R,5Z)-2-carboxy-4-methylthiazol-5(2H)-ylidene]ethyl phosphate + 4-amino-2-methyl-5-(diphosphooxymethyl)pyrimidine + 2 H(+) = thiamine phosphate + CO2 + diphosphate [RHEA:47844]

Not placed at a step:
Member: thiazole synthase (EC 2.8.1.10). Genes: thiG (ICN82_15150, A0A8J7D0J4)
  [ThiS sulfur-carrier protein]-C-terminal-Gly-aminoethanethioate + 2-iminoacetate + 1-deoxy-D-xylulose 5-phosphate = [ThiS sulfur-carrier protein]-C-terminal Gly-Gly + 2-[(2R,5Z)-2-carboxy-4-methylthiazol-5(2H)-ylidene]ethyl phosphate + 2 H2O + H(+) [RHEA:26297]
Member: aminopyrimidine aminohydrolase (EC 3.5.99.2). Genes: tenA (ICN82_10590, A0A8J6Z9S2), ICN82_13005 (A0A8J7D089)
  4-amino-5-aminomethyl-2-methylpyrimidine + H2O = 4-amino-5-hydroxymethyl-2-methylpyrimidine + NH4(+) [RHEA:31799]
  thiamine + H2O = 5-(2-hydroxyethyl)-4-methylthiazole + 4-amino-5-hydroxymethyl-2-methylpyrimidine + H(+) [RHEA:17509]
Other members. Genes: thiD (ICN82_10600, A0A8J7CZY6)

Pathway: thiamine diphosphate biosynthesis (cofactor biosynthesis) in Mangrovicoccus algicola.
